# Exopolysaccharide biosynthesis - Haliovirga abyssi
KEGG pathway haby00543
Organism: Haliovirga abyssi (Prokaryotes > Bacteria > Fusobacteriota > Haliovirga)
The steps and any description are KEGG's general ones. This genome's genes are matched to them by orthology.
Class: Metabolism > Glycan biosynthesis and metabolism

Extracellular polysaccharides or exopolysaccharides (EPS) are diverse macromolecules synthesized by microorganisms and secreted into the surrounding environment. Major parts of biofilms for bacterial communities are formed by exopolysaccharides, such as colonic acid, alginate, Psl polysaccharide, poly-N-acetyl-glucosamine and vibrio polysaccharide. Other examples of EPSs include amylovoran and stewartan in plant-pathogenic bacteria, as well as industrially used xanthan.

Genes:
HLVA_17470: serine O-acetyltransferase [K00640; EC 2.3.1.30]
